EMBL GEMs Halanaerobium hydrogeniformans: Methionine Metabolism
Organism: Halanaerobium hydrogeniformans
13 reactions and 9 genes.
The model file names no subsystems; reactions are grouped by the subsystem or pathway that their identifiers have in BiGG, VMH, KEGG or MetaCyc, so a group may be only a fragment of its pathway.

reaction | equation | compartment | EC | gene rule | PMID
HSERTA: Homoserine O trans acetylase | Acetyl-CoA + L-Homoserine ⇌ Coenzyme A + O Acetyl L homoserine | cytosol | 2.3.1.31 | WP_013405497.1 | -
AHSERL2: O acetylhomoserine  thiol  lyase | Hydrogen sulfide + O Acetyl L homoserine → Acetate + H+ + L-Homocysteine | cytosol | 2.5.1.49 | WP_013405496.1 | -
AHCi: Adenosylhomocysteinase | S-Adenosyl-L-homocysteine + H2O ⇌ Adenosine + L-Homocysteine | cytosol | 3.3.1.1 | WP_013406579.1 | -
METS: Methionine synthase | 5-Methyltetrahydrofolate + L-Homocysteine → H+ + L-Methionine + 5,6,7,8-Tetrahydrofolate | cytosol | 2.1.1.13 | WP_013404791.1 or WP_013406209.1 or WP_013406210.1 | -
METAT: Methionine adenosyltransferase | ATP + H2O + L-Methionine → S-Adenosyl-L-methionine + Phosphate + Diphosphate | cytosol | 2.5.1.6 | WP_013406084.1 | -
CYTOM: Cytosine 5 methyltransferase | S-Adenosyl-L-methionine + Cytosine ⇌ S-Adenosyl-L-homocysteine + H+ + 5-Methylcytosine | cytosol | 2.1.1.37 | - | -
METOX1s: Methionine oxidation (spontaneous) | Hydrogen peroxide + L-Methionine → H2O + L-Methionine Sulfoxide | cytosol | - | none (spontaneous) | -
METSOXR1: L-methionine-S-oxide reductase | L-Methionine Sulfoxide + Reduced thioredoxin → H2O + L-Methionine + Oxidized thioredoxin | cytosol | 1.8.4.14 | WP_013405671.1 | -
METOX2s: Methionine oxidation 2 (spontaneous) | Hydrogen peroxide + L-Methionine → H2O + L-methionine-R-sulfoxide | cytosol | - | none (spontaneous) | -
METSOXR2: L-methionine-R-sulfoxide reductase | L-methionine-R-sulfoxide + Reduced thioredoxin → H2O + L-Methionine + Oxidized thioredoxin | cytosol | 1.8.4.14 | WP_013405671.1 | -
HSST: Homoserine O-succinyltransferase | L-Homoserine + Succinyl-CoA → Coenzyme A + O-Succinyl-L-homoserine | cytosol | 2.3.1.46 | WP_013405497.1 | -
SHSL1: O-succinylhomoserine lyase (L-cysteine) | L-Cysteine + O-Succinyl-L-homoserine → L-Cystathionine + H+ + Succinate | cytosol | 2.5.1.48 | WP_013405496.1 | -
CYSTL: Cystathionine b-lyase | L-Cystathionine + H2O → L-Homocysteine + Ammonium + Pyruvate | cytosol | 4.4.1.8 | WP_013405815.1 | -